A KEGG organism pathway
Organism: Xanthomonas euvesicatoria pv. citrumelo F1 (Prokaryotes > Bacteria > other Gammaproteobacteria > Xanthomonas)
Derived from the reference map by orthology, which does not show that the pathway is active here.

Reaction sequence 1 (genes listed for only part of it):
Step 1: Chorismate <=> 4-Hydroxybenzoate. 4-Hydroxybenzoate + Pyruvate <=> Chorismate (R01302, EC 4.1.3.40). Catalysed by chorismate lyase / 3-hydroxybenzoate synthase: XACM_3971.
Step 2: 4-Hydroxybenzoate + all-trans-Polyprenyl diphosphate => 4-Hydroxy-3-polyprenylbenzoate. all-trans-Polyprenyl diphosphate + 4-Hydroxybenzoate <=> 4-Hydroxy-3-polyprenylbenzoate + Diphosphate (R05000, EC 2.5.1.39). Catalysed by 4-hydroxybenzoate polyprenyltransferase: ubiA (XACM_0379).
Step 3: 4-Hydroxy-3-polyprenylbenzoate => 2-Polyprenylphenol. Reaction R04985. No gene is listed for this step.
Step 4: 2-Polyprenylphenol => 2-Polyprenyl-6-hydroxyphenol. Reaction R08768. No gene is listed for this step.
Step 5: 2-Polyprenyl-6-hydroxyphenol => 2-Polyprenyl-6-methoxyphenol. 2-Polyprenyl-6-hydroxyphenol + S-Adenosyl-L-methionine <=> 2-Polyprenyl-6-methoxyphenol + S-Adenosyl-L-homocysteine (R08769, EC 2.1.1.222). Catalysed by 2-polyprenyl-6-hydroxyphenyl methylase / 3-demethylubiquinone-9 3-methyltransferase: ubiG (XACM_2381).
Step 6: 2-Polyprenyl-6-methoxyphenol => 2-Methoxy-6-all-trans-polyprenyl-1,4-benzoquinol. 2-Polyprenyl-6-methoxyphenol + Oxygen <=> 2-Methoxy-6-all-trans-polyprenyl-1,4-benzoquinol + H2O (R12658, EC 1.14.13.-). Catalysed by 2-octaprenyl-6-methoxyphenol hydroxylase: ubiH (XACM_0852).
Step 7: 2-Methoxy-6-all-trans-polyprenyl-1,4-benzoquinol => 5-Methoxy-2-methyl-3-(all-trans-polyprenyl)benzene-1,4-diol. S-Adenosyl-L-methionine + 2-Methoxy-6-all-trans-polyprenyl-1,4-benzoquinol <=> S-Adenosyl-L-homocysteine + 5-Methoxy-2-methyl-3-(all-trans-polyprenyl)benzene-1,4-diol (R09737, EC 2.1.1.201). Catalysed by demethylmenaquinone methyltransferase / 2-methoxy-6-polyprenyl-1,4-benzoquinol methylase: ubiE (XACM_0645).
Step 8: 5-Methoxy-2-methyl-3-(all-trans-polyprenyl)benzene-1,4-diol => 3-Demethylubiquinol. 5-Methoxy-2-methyl-3-(all-trans-polyprenyl)benzene-1,4-diol + Reduced acceptor + Oxygen <=> 3-Demethylubiquinol + Acceptor + H2O (R12067, EC 1.14.99.60). Catalysed by 3-demethoxyubiquinol 3-hydroxylase: ubif (XACM_0853); 3-demethoxyubiquinol 3-hydroxylase: XACM_0479.
Step 9: 3-Demethylubiquinol => Ubiquinol. S-Adenosyl-L-methionine + 3-Demethylubiquinol <=> S-Adenosyl-L-homocysteine + Ubiquinol (R12657, EC 2.1.1.64). Catalysed by 2-polyprenyl-6-hydroxyphenyl methylase / 3-demethylubiquinone-9 3-methyltransferase: ubiG.

Further reactions:
- 1,4-Dihydroxy-2-naphthoyl-CoA => 1,4-Dihydroxy-2-naphthoate. 1,4-Dihydroxy-2-naphthoyl-CoA + H2O <=> 1,4-Dihydroxy-2-naphthoate + CoA (R07262, EC 3.1.2.28). Catalysed by 1,4-dihydroxy-2-naphthoyl-CoA hydrolase: XACM_0181.
- Demethylmenaquinol => Menaquinol. Demethylmenaquinol + S-Adenosyl-L-methionine <=> Menaquinol + S-Adenosyl-L-homocysteine (R09736, EC 2.1.1.163). Catalysed by demethylmenaquinone methyltransferase / 2-methoxy-6-polyprenyl-1,4-benzoquinol methylase: ubiE.
- Phylloquinone => Phylloquinol. Phylloquinone + NADH + H+ <=> Phylloquinol + NAD+ (R03816, EC 1.6.5.2). Catalysed by NAD(P)H dehydrogenase (quinone): XACM_0061; NAD(P)H dehydrogenase (quinone): wrbA (XACM_0915), XACM_3605; NAD(P)H dehydrogenase (quinone): XACM_0326.
- Links 2-Polyprenyl-3-methyl-6-methoxy-1,4-benzoquinone and 2-Polyprenyl-3-methyl-5-hydroxy-6-methoxy-1,4-benzoquinone. 2-Polyprenyl-3-methyl-6-methoxy-1,4-benzoquinone + Reduced acceptor + Oxygen <=> 2-Polyprenyl-3-methyl-5-hydroxy-6-methoxy-1,4-benzoquinone + Acceptor + H2O (R08775, EC 1.14.13.-). Catalysed by 3-demethoxyubiquinol 3-hydroxylase: ubif; 3-demethoxyubiquinol 3-hydroxylase: XACM_0479.
- Menaquinone => Menaquinol. Menaquinone + H+ + NADH <=> Menaquinol + NAD+ (R02964, EC 1.6.5.2). Catalysed by NAD(P)H dehydrogenase (quinone): XACM_0061; NAD(P)H dehydrogenase (quinone): wrbA, XACM_3605; NAD(P)H dehydrogenase (quinone): XACM_0326.
- 3-(4-Hydroxyphenyl)pyruvate => Homogentisate. 3-(4-Hydroxyphenyl)pyruvate + Oxygen <=> Homogentisate + CO2 (R02521, EC 1.13.11.27). Catalysed by 4-hydroxyphenylpyruvate dioxygenase: XACM_0445.
- 2-Polyprenyl-6-methoxyphenol + Oxygen <=> 2-Polyprenyl-6-methoxy-1,4-benzoquinone + H2O (R08773, EC 1.14.13.-). Catalysed by 2-octaprenyl-6-methoxyphenol hydroxylase: ubiH.
- 2-Polyprenyl-6-methoxy-1,4-benzoquinone + S-Adenosyl-L-methionine <=> 2-Polyprenyl-3-methyl-6-methoxy-1,4-benzoquinone + S-Adenosyl-L-homocysteine (R08774). Catalysed by demethylmenaquinone methyltransferase / 2-methoxy-6-polyprenyl-1,4-benzoquinol methylase: ubiE.

Name of this pathway: Ubiquinone and other terpenoid-quinone biosynthesis - Xanthomonas euvesicatoria pv. citrumelo F1
KEGG pathway xax00130
Class: Metabolism > Metabolism of cofactors and vitamins
